Organism: Cohnella xylanilytica. Proteins placed by automatic annotation (unreviewed entries).

Sub-pathway: sn-glycerol 3-phosphate from glycerol
Step 1 of 1: glycerol kinase (EC 2.7.1.30). Genes: glpK (H7B90_19185, A0A841U694)
  glycerol + ATP = sn-glycerol 3-phosphate + ADP + H(+) [RHEA:21644]

Sub-pathway: glycerone phosphate from sn-glycerol 3-phosphate (anaerobic route)
Step 1 of 1: glycerol-3-phosphate dehydrogenase (EC 1.1.5.3). Genes: H7B90_15295 (A0A841U382)
  a quinone + sn-glycerol 3-phosphate = dihydroxyacetone phosphate + a quinol [RHEA:18977]

Pathway: glycerol degradation via glycerol kinase pathway (polyol metabolism) in Cohnella xylanilytica.
